Histidine biosynthesis in endosymbiont of Acanthamoeba UWC8

Genome GCF_000730245.1 (Alphaproteobacteria); 1 of 11 orthologous groups present.

- PrsA, Phosphoribosylpyrophosphate synthetase (COG0462; EC 2.7.6.1): I862_RS06545 (WP_038540318.1, 310 aa)
Not found in this genome: HisG (COG0040), HisI2 (COG0140), HisI1 (COG0139), HisA (COG0106), HisF (COG0107), HisH (COG0118), HisB2 (COG0131), HisB1/GmhB (COG0241), HIS2 (COG1387), HisD (COG0141)
